A KEGG organism pathway
Organism: Mycoplasmopsis bovirhinis (Prokaryotes > Bacteria > Mycoplasmatota > Mycoplasmopsis)
Derived from the reference map by orthology, which does not show that the pathway is active here.
Only part of this genome's gene assignments is listed here.

[Reactions]
Peptide => L-Proline. Peptide + H2O <=> L-Proline + Peptide (R00135, EC 3.4.11.5). Catalysed by proline iminopeptidase: pip (CO229_00725).

The pathway described above: Arginine and proline metabolism - Mycoplasmopsis bovirhinis
KEGG pathway mboh00330
Class: Metabolism > Amino acid metabolism
